Organism: Candidatus Bodocaedibacter vickermanii. Proteins placed by automatic annotation (unreviewed entries).

Sub-pathway: UDP from UMP (UMPK route)
Step 1 of 1: UMP kinase (EC 2.7.4.22). Genes: pyrH (CPBP_00491, A0A7L9RTI4)
  UMP + ATP = UDP + ADP [RHEA:24400]

Pathway: CTP biosynthesis via de novo pathway (pyrimidine metabolism) in Candidatus Bodocaedibacter vickermanii.
